Pentose phosphate pathway in Streptomyces monashensis

Class: Carbohydrate degradation. Proteins placed by automatic annotation (unreviewed entries).

Sub-pathway: D-glyceraldehyde 3-phosphate and beta-D-fructose 6-phosphate from D-ribose 5-phosphate and D-xylulose 5-phosphate (non-oxidative stage)
Step 2 of 3: transaldolase (EC 2.2.1.2). Genes: tal (BIV23_38000, A0A1S2PH73), tal (BIV23_16180, A0A1S2QEK3)
  D-sedoheptulose 7-phosphate + D-glyceraldehyde 3-phosphate = D-erythrose 4-phosphate + beta-D-fructose 6-phosphate [RHEA:17053]

Sub-pathway: D-ribulose 5-phosphate from D-glucose 6-phosphate (oxidative stage)
Step 1 of 3: glucose-6-phosphate dehydrogenase (NADP(+)) (EC 1.1.1.49); glucose-6-phosphate dehydrogenase [NAD(P)(+)] (EC 1.1.1.363). Genes: zwf (BIV23_38005, A0A1S2PHK5), zwf (BIV23_16175, A0A1S2QFY6), zwf (BIV23_08295, A0A1S2QLU2)
  D-glucose 6-phosphate + NADP(+) = 6-phospho-D-glucono-1,5-lactone + NADPH + H(+) [RHEA:15841]
Step 2 of 3: 6-phosphogluconolactonase (EC 3.1.1.31). Genes: pgl (BIV23_16165, A0A1S2QGV0)
  6-phospho-D-glucono-1,5-lactone + H2O = 6-phospho-D-gluconate + H(+) [RHEA:12556]
Step 3 of 3: phosphogluconate dehydrogenase (NADP(+)-dependent, decarboxylating) (EC 1.1.1.44). Genes: BIV23_25715 (A0A1S2Q6S7)
  6-phospho-D-gluconate + NADP(+) = D-ribulose 5-phosphate + CO2 + NADPH [RHEA:10116]
